One subsystem of AGORA2 Cellulosimicrobium cellulans J36, a genome-scale metabolic model of Cellulosimicrobium cellulans J36, version 2.01: 8 reactions and 11 genes.

1. 3, 4-Dihydroxyphenylethyleneglycol:NAD+ Oxidoreductase, EC 1.1.1.1
   3,4-Dihydroxymandelaldehyde + H+ + NADH <=> 3,4-Dihydroxyphenylethyleneglycol + NAD+  (cytosol)
   Genes: g.216424.CDS.207 or g.216424.CDS.1167 or g.216424.CDS.430

2. 3-Hydroxy-L-Tyrosine Carboxy-Lyase, EC 4.1.1.28
   L-dopa + H+ => CO2 + Dopamine  (cytosol)
   Genes: g.216424.CDS.2907

3. 5 carboxy 2 oxohept 3 enedioate decarboxylation, EC 4.1.1.68
   5-Carboxy-2-oxohept-3-enedioate + H+ => 2-Hydroxyhepta-2-4-dienedioate + CO2  (cytosol)
   Genes: g.216424.CDS.849

4. 2-hydroxyhepta-2,4-diene-1,7-dioate isomerase, EC 4.1.1.68
   2-Hydroxyhepta-2-4-dienedioate <=> 2-Oxohept-3-ene-1,7-dioate  (cytosol)
   Genes: g.216424.CDS.849

5. Arogenate dehydrogenase (NAD+), EC 1.3.1.43
   L-Arogenate + NAD+ <=> CO2 + NADH + L-tyrosine  (cytosol)
   Genes: g.216424.CDS.2598

6. Arogenate dehydrogenase (NADP+), EC 1.3.1.78
   L-Arogenate + NADP+ <=> CO2 + NADPH + L-tyrosine  (cytosol)
   Genes: g.216424.CDS.2598

7. L-Tyrosine Carboxy-Lyase, EC 4.1.1.25, 4.1.1.28
   H+ + L-tyrosine => CO2 + Tyramine  (cytosol)
   Genes: g.216424.CDS.2907

8. Tyrosine Transaminase, EC 2.6.1.1, 2.6.1.5, 2.6.1.57, 2.6.1.9
   2-Oxoglutarate + L-tyrosine <=> 3-(4-hydroxyphenyl)pyruvate + L-glutamate  (cytosol)
   Genes: (g.216424.CDS.1032 or g.216424.CDS.2647 or g.216424.CDS.2382 or g.216424.CDS.2918) or (g.216424.CDS.330 and unknown gene)

Genes: g.216424.CDS.207, g.216424.CDS.1167, g.216424.CDS.430, g.216424.CDS.2907, g.216424.CDS.849, g.216424.CDS.2598, g.216424.CDS.1032, g.216424.CDS.2647, g.216424.CDS.2382, g.216424.CDS.2918, g.216424.CDS.330

Subsystem: Tyrosine metabolism